Hopanoid biosynthesis in Dyella psychrodurans

Class: Secondary metabolite biosynthesis. Proteins placed by automatic annotation (unreviewed entries).

Other members. Genes: shc (DWU99_11965, A0A370X4C9)
